Gut microbiome atlas model msp_0173: Reactions with no subsystem (part 1 of 2)
Organism: Christensenellaceae bacterium Phil1 & [Clostridium] sp. CAG:226 (metagenomic species pangenome msp_0173)
424 reactions.

1. CoA:NAD+ oxidoreductase (rxn00067), EC 1.8.1.14
   NADH + H+ + CoA-disulfide => NAD + 2 CoA  (cytosol)

2. Triphosphate phosphohydrolase (rxn00106), EC 3.6.1.25, 3.6.1.1
   Phosphate + PPi => H2O + Triphosphate  (cytosol)

3. adenylate kinase (Inorganic triphosphate) (rxn10052), EC 2.7.4.3
   AMP + H+ + Triphosphate <=> ADP + PPi  (cytosol)

4. S-Adenosyl-L-homocysteine aminohydrolase (rxn00142), EC 3.5.4.28
   NH3 + S-Inosyl-L-homocysteine => H2O + S-Adenosyl-homocysteine + H+  (cytosol)

5. S-Adenosyl-L-methionine:uroporphyrin-III C-methyltransferase (rxn02776), EC 2.1.1.107
   2 S-Adenosyl-L-methionine + 2 H+ + Uroporphyrin III <=> 2 S-Adenosyl-homocysteine + Sirohydrochlorin  (cytosol)

6. S-adenosyl-L-methionine:arsenite As-methyltransferase (rxn04009), EC 2.1.1.137
   S-Adenosyl-L-methionine + Arsenite <=> S-Adenosyl-homocysteine + 2 H+ + Methylarsonate  (cytosol)

7. uroporphyrinogen methyltransferase (rxn09557), EC 2.1.1.107
   2 S-Adenosyl-L-methionine + UroporphyrinogenIII <=> 2 S-Adenosyl-homocysteine + 4 H+ + Sirohydrochlorin  (cytosol)

8. sirohydrochlorin ferrochelatase (rxn12221)
   Fe2+ + Sirohydrochlorin <=> 2 H+ + Siroheme  (cytosol)

9. Biomass_Bacteria
   54.613 H2O + 59.98 ATP + 0.001787 NAD + 4.5e-05 NADH + 0.000335 NADPH + 0.000112 NADP + 0.000168 CoA + 0.01128 NH3 + 0.000223 FAD + 0.000223 Pyridoxal phosphate + 0.000223 S-Adenosyl-L-methionine + 0.000279 Acetyl-CoA + 0.2557 L-Glutamate + 0.000223 Heme + 0.003008 Mn2+ + 0.5953 Glycine + 0.003008 Zn2+ + 0.4991 L-Alanine + 0.2091 GTP + 0.3334 L-Lysine + 0.2342 L-Aspartate + 0.000223 GSH + 0.00376 Sulfate + 0.2874 L-Arginine + 0.1298 CTP + 0.2557 L-Glutamine + 0.2097 L-Serine + 0.000223 TPP + 0.003008 Cu2+ + 0.1493 L-Methionine + 0.1401 UTP + 0.004512 Ca2+ + 0.05523 L-Tryptophan + 0.18 L-Phenylalanine + 0.134 L-Tyrosine + 3.1e-05 Malonyl-CoA + 9.8e-05 Succinyl-CoA + 0.08899 L-Cysteine + 0.000223 Tetrahydrofolate + 0.004512 Cl- + 0.4378 L-Leucine + 0.02481 dATP + 0.03327 Putrescine + 0.0921 L-Histidine + 0.000223 5-10-Methylenetetrahydrofolate + 0.2148 L-Proline + 0.2342 L-Asparagine + 0.003008 Co2+ + 0.4119 L-Valine + 0.2465 L-Threonine + 0.000223 10-Formyltetrahydrofolate + 0.000223 Chorismate + 0.000223 Riboflavin + 0.02561 dGTP + 0.007519 Mg + 0.006744 Spermidine + 0.2823 L-Isoleucine + 0.000223 5-Methyltetrahydrofolate + 0.02561 dCTP + 0.02481 TTP + 0.000223 Siroheme + 5.5e-05 Bactoprenyl diphosphate + 0.006767 Fe2+ + 0.006767 fe3 + 0.001345 two linked disacharide tripeptide murein units (uncrosslinked, middle of chain) + 0.000605 two disacharide linked murein units, tripeptide crosslinked tetrapeptide (A2pm->D-ala) (middle of chain) + 0.005381 two linked disacharide tetrapeptide murein units (uncrosslinked, middle of chain) + 0.005448 two disacharide linked murein units, tetrapeptide corsslinked tetrapeptide (A2pm->D-ala) (middle of chain) + 0.000673 three disacharide linked murein units (tetrapeptide crosslinked tetrapeptide (A2pm->D-ala) & tetrapeptide corsslinked tetrapeptide (A2pm->D-ala)) (middle of chain) => 59.81 ADP + 58.8062 Phosphate + 0.7498 PPi + 59.81 H+ + Biomass  (cytosol)

10. Acetamide amidohydrolase (rxn00231), EC 3.5.1.4
   H2O + Acetamide => NH3 + Acetate  (cytosol)

11. Acetyl-CoA:citrate CoA-transferase (rxn00972), EC 2.8.3.10
   Acetyl-CoA + Citrate <=> Acetate + (3S)-Citryl-CoA  (cytosol)

12. Acyl-CoA:acetate CoA-transferase (rxn05833), EC 2.8.3.8
   Acetate + Acyl-CoA <=> Acetyl-CoA + Alkanate  (cytosol)

13. Acetyl-CoA:maltose O-acetyltransferase (rxn01133), EC 2.3.1.79
   Acetyl-CoA + Maltose => CoA + Acetyl-maltose  (cytosol)

14. Acetyl-CoA:kanamycin-B N6'-acetyltransferase (rxn01379), EC 2.3.1.82
   Acetyl-CoA + Bekanamycin => CoA + H+ + N6'-Acetylkanamycin-B  (cytosol)

15. Acetyl-CoA:chloramphenicol O3-acetyltransferase (rxn02199), EC 2.3.1.28
   Acetyl-CoA + Chloramphenicol => CoA + Chloramphenicol 3-acetate  (cytosol)

16. D-glucose O-acetyltransferase (rxn08607), EC 2.3.1.79
   Acetyl-CoA + D-Glucose => CoA + 6-Acetyl-D-glucose  (cytosol)

17. Acetyl-CoA:hexanoate-CoA transferase (rxn08733), EC 2.8.3.8
   Acetyl-CoA + Hexanoate <=> Acetate + Hexanoyl-CoA  (cytosol)

18. Acetate:citrate-(pro-3S)-lyase(thiol-form) ligase (AMP-forming) (rxn06694), EC 6.2.1.22
   ATP + Acetate + H+ + Citrate (pro-3S)-lyase (thiol form) <=> PPi + AMP + Citrate (pro-3S)-lyase (acetyl form)  (cytosol)

19. Spermidine acetyltransferase (N8) (rxn09265), EC 2.3.1.57
   Acetyl-CoA + Spermidine => CoA + H+ + N8-Acetylspermidine  (cytosol)

20. Spermidine acetyltransferase (spermine) (rxn09949), EC 2.3.1.57
   2 Acetyl-CoA + Spermine => 2 CoA + 2 H+ + N1,N12-Diacetylspermine  (cytosol)

21. acetyl-CoA:phosphinothricin N-acetyltransferase (rxn14279), EC 2.3.1.183
   Acetyl-CoA + Phosphinothricin <=> CoA + N-Acetylphinothricin  (cytosol)

22. Acetyl-CoA:glycine C-acetyltransferase (rxn00273), EC 2.3.1.29
   CoA + 2-Amino-acetoacetate => Acetyl-CoA + Glycine  (cytosol)

23. Glycodeoxycholate amidohydrolase (rxn03094), EC 3.5.1.24
   H2O + Glycodeoxycholate <=> Glycine + Deoxycholate  (cytosol)

24. aminopeptidase (pro-gly) (rxn08133), EC 3.4.11.2
   H2O + L-Prolinylglycine <=> Glycine + L-Proline  (cytosol)

25. thiazole phosphate synthesis (xylulose 5-phosphate), yeast-specific (rxn09631)
   Glycine + H+ + L-Cysteine + D-Xylulose5-phosphate + O-Acetyl-L-homoserine => 3 H2O + CO2 + NH3 + Pyruvate + Acetate + GABA + 4-Methyl-5--2-phosphoethyl-thiazole  (cytosol)

26. Cystathionine L-homocysteine-lyase (deaminating) (rxn00950), EC 4.4.1.8
   H2O + Cystathionine <=> NH3 + Pyruvate + Homocysteine  (cytosol)

27. 2-Acetolactate pyruvate-lyase (carboxylating) (rxn02185), EC 2.2.1.6
   TPP + ALCTT <=> Pyruvate + 2-Hydroxyethyl-ThPP  (cytosol)

28. rxn05938, EC 1.2.7.1
   CoA + Pyruvate + Oxidizedferredoxin => CO2 + Acetyl-CoA + H+ + Reducedferredoxin  (cytosol)

29. Ferredoxin:NADP+ oxidoreductase (rxn05937), EC 1.18.1.2
   NADP + H+ + Reducedferredoxin <=> NADPH + Oxidizedferredoxin  (cytosol)

30. Reduced ferredoxin:H+ oxidoreductase (rxn05759), EC 1.12.7.2
   2 Oxidizedferredoxin + H2 => 2 H+ + 2 Reducedferredoxin  (cytosol)

31. 2-oxoglutarate synthase (rev) (rxn05939), EC 1.2.7.3
   CO2 + H+ + Succinyl-CoA + Reducedferredoxin <=> CoA + 2-Oxoglutarate + Oxidizedferredoxin  (cytosol)

32. 4-Hydroxy-L-glutamate:2-oxoglutarate aminotransferase (rxn02339), EC 2.6.1.23, 2.6.1.1
   2-Oxoglutarate + 4-Hydroxy-L-glutamate <=> L-Glutamate + 4-Hydroxy-2-oxoglutarate  (cytosol)

33. rxn11732, EC 1.1.1.95
   NADH + 2-Oxoglutarate + H+ => NAD + 2-Hydroxyglutarate  (cytosol)

34. 2-oxobutanoate:ferredoxin 2-oxidoreductase (CoA-propionylating) (rxn05940), EC 1.2.7.1, 1.2.7.2
   CoA + 2-Oxobutyrate + Oxidizedferredoxin <=> CO2 + H+ + Propionyl-CoA + Reducedferredoxin  (cytosol)

35. 3-(indol-3-yl)pyruvate:ferredoxin oxidoreductase (rxn07193), EC 1.2.7.8
   CO2 + H+ + S-2-(Indol-3-yl)acetyl-CoA + Reducedferredoxin => CoA + Indolepyruvate + Oxidizedferredoxin  (cytosol)

36. PDH2 (rxn10951), EC 1.2.7.1
   CoA + Pyruvate + FMN + H+ => CO2 + Acetyl-CoA + FMNH2  (cytosol)

37. TMDSf (rxn11007), EC 2.1.1.45
   5-10-Methylenetetrahydrofolate + dUMP + FMNH2 <=> FMN + Tetrahydrofolate + dTMP  (cytosol)

38. glycine-cleavage system (lipoamide) irreversible, mitochondrial (rxn09498), EC 2.1.2.10
   Tetrahydrofolate + S-aminomethyldihydrolipoamide <=> NH3 + 5-10-Methylenetetrahydrofolate + Dihydrolipoamide  (cytosol)

39. 5,10-Methylenetetrahydrofolate:tRNA-UpsiC (rxn06459), EC 2.1.1.74
   5-10-Methylenetetrahydrofolate + FADH2 + tRNA UpsiC => FAD + Tetrahydrofolate + tRNA TpsiC  (cytosol)

40. Dihydrolipoamide:NAD+ oxidoreductase (rxn01241), EC 1.8.1.4
   NAD + Dihydrolipoamide <=> NADH + H+ + Lipoamide  (cytosol)

41. rxn90005, EC 2.7.1.40
   Pyruvate + TTP <=> Phosphoenolpyruvate + dTDP  (cytosol)

42. (S)-2-Aceto-2-hydroxybutanoate pyruvate-lyase (carboxylating) (rxn03194), EC 2.2.1.6
   2-Oxobutyrate + 2-Hydroxyethyl-ThPP => TPP + 2-Aceto-2-hydroxybutanoate  (cytosol)

43. D-xylulose-5-phosphate:thiamin diphosphate (rxn04676), EC 2.2.1.1, 2.2.1.3
   TPP + D-Xylulose5-phosphate <=> Glyceraldehyde3-phosphate + 2-(1,2-Dihydroxyethyl)-TPP  (cytosol)

44. D-Sedoheptulose-7-phosphate:thiamin diphosphate (rxn04678), EC 2.2.1.1
   TPP + Sedoheptulose7-phosphate <=> ribose-5-phosphate + 2-(1,2-Dihydroxyethyl)-TPP  (cytosol)

45. acetyl-phosphate ammonia:thioredoxin disulfide (rxn11676), EC 1.21.4.2
   Phosphate + Glycine + 2 H+ + trdrd => H2O + NH3 + Acetylphosphate + trdox  (cytosol)

46. acetyl-phosphate methylamine:thioredoxin disulfide (rxn11677), EC 1.21.4.3
   H2O + Methanamine + Acetylphosphate + trdox <=> Phosphate + 2 H+ + Sarcosine + trdrd  (cytosol)

47. APSPTi (rxn05256), EC 1.8.4.10
   APS + trdrd => AMP + Sulfite + trdox  (cytosol)

48. peptide-L-methionine:thioredoxin-disulfide S-oxidoreductase (rxn06595), EC 1.8.4.11
   H2O + trdox + Peptide-L-methionine <=> trdrd + Peptide-L-methionine (S)-S-oxide  (cytosol)

49. cysteine synthase (Thiosulfate) (rxn05733), EC 4.2.99.8, 2.5.1.47, 2.5.1.49
   H2S2O3 + O-Acetyl-L-serine + trdrd => Acetate + Sulfite + L-Cysteine + trdox  (cytosol)

50. phosphopantothenate-cysteine ligase (rxn10003), EC 6.3.2.5
   CTP + L-Cysteine + 4-phosphopantothenate => Phosphate + H+ + CDP + (R)-4'-Phosphopantothenoyl-L-cysteine  (cytosol)

51. L-methionine:thioredoxin-disulfide S-oxidoreductase (rxn07437), EC 1.8.4.11, 1.8.4.13
   H2O + L-Methionine + trdox <=> trdrd + L-Methionine (S)-S-oxide  (cytosol)

52. 2'-Deoxyribonucleoside triphosphate:oxydized-thioredoxin (rxn06648), EC 1.17.4.2
   Ribonucleoside triphosphate + trdrd => H2O + 2'-Deoxyribonucleoside triphosphate + trdox  (cytosol)

53. peptide-methionine:thioredoxin-disulfide S-oxidoreductase (rxn07438), EC 1.8.4.12
   H2O + trdox + Peptide-L-methionine <=> trdrd + Peptide-L-methionine (R)-S-oxide  (cytosol)

54. L-methionine:thioredoxin-disulfide S-oxidoreductase [L-methionine (rxn07439), EC 1.8.4.14
   H2O + L-Methionine + trdox <=> trdrd + L-Methionine (R)-S-oxide  (cytosol)

55. acetyl-phosphate trimethylamine:thioredoxin disulfide (rxn11678), EC 1.21.4.4
   Phosphate + 2 H+ + BET + trdrd => H2O + Acetylphosphate + (CH3)3N + trdox  (cytosol)

56. proline oxidase (rxn13741), EC 1.5.1.2
   L-Proline + Ubiquinone-8 => H+ + 1-Pyrroline-5-carboxylate + Ubiquinol-8  (cytosol)

57. Taurodeoxycholate amidohydrolase (rxn03095), EC 3.5.1.24
   H2O + Taurodeoxycholate <=> Taurine + Deoxycholate  (cytosol)

58. Glycerophosphodiester glycerophosphohydrolase (rxn00622), EC 3.1.4.46
   H2O + Glycerophosphodiester => Alcohol + Glycerol-3-phosphate  (cytosol)

59. thiol-containing-reductant:hydroperoxide oxidoreductase (rxn12013), EC 1.11.1.15
   H2O + Alcohol + R-S-S-R => 2 RSH + ROOH  (cytosol)

60. thiol-containing-reductant:hydroperoxide oxidoreductase (rxn07199), EC 1.11.1.15
   2 RSH + ROOH <=> H2O + ROH + R-S-S-R  (cytosol)

61. G3POA_BS (rxn05269), EC 2.3.1.15
   Glycerol-3-phosphate + 0.1 Palmitoyl-CoA + 0.03 strcoa + 0.03 Myristoyl-CoA + 0.07 fa11coa + 0.17 fa12coa + 0.01 fa1coa + 0.2 fa3coa + 0.34 fa4coa + 0.05 fa6coa <=> CoA + 0.01 1ag3p_BS  (cytosol)

62. glycerol-3-phosphate O-acyltransferase (rxn10410), EC 2.3.1.15
   Glycerol-3-phosphate + 0.1 Palmitoyl-CoA + 0.03 strcoa + 0.03 Myristoyl-CoA + 0.07 Iso-C17:0 CoA + 0.17 Anteiso-C17:0 CoA + 0.01 Iso-C14:0 CoA + 0.2 Iso-C15:0 CoA + 0.34 Anteiso-C15:0 CoA + 0.05 Iso-C16:0 CoA <=> CoA + 0.01 1ag3p_BS  (cytosol)

63. glycerol-3-phosphate acyltransferase (C12:0) (rxn08546), EC 2.3.1.15
   Glycerol-3-phosphate + Dodecanoyl-ACP => ACP + 1-dodecanoyl-sn-glycerol 3-phosphate  (cytosol)

64. 1-tetradec-7-enoyl-sn-glycerol 3-phosphate O-acyltransferase (n-C14:1) (rxn08085), EC 2.3.1.51
   Tetradecenoyl-ACP + 1-tetradec-7-enoyl-sn-glycerol 3-phosphate <=> ACP + 1,2-ditetradec-7-enoyl-sn-glycerol 3-phosphate  (cytosol)

65. 1-octadec-7-enoyl-sn-glycerol 3-phosphate O-acyltransferase (n-C18:1) (rxn08089), EC 2.3.1.51
   Octadecenoyl-ACP + 1-octadec-11-enoyl-sn-glycerol 3-phosphate <=> ACP + 1,2-dioctadec-11-enoyl-sn-glycerol 3-phosphate  (cytosol)

66. glycerol-3-phosphate acyltransferase (C14:1) (rxn08548), EC 2.3.1.15
   Glycerol-3-phosphate + Tetradecenoyl-ACP <=> ACP + 1-tetradec-7-enoyl-sn-glycerol 3-phosphate  (cytosol)

67. glycerol-3-phosphate acyltransferase (C18:1) (rxn08552), EC 2.3.1.15
   Glycerol-3-phosphate + Octadecenoyl-ACP <=> ACP + 1-octadec-11-enoyl-sn-glycerol 3-phosphate  (cytosol)

68. Lysophospholipase L1 (2-acylglycerophosphotidate, n-C18:1) (periplasm) (rxn08802), EC 3.1.1.5
   H2O + 1-octadec-11-enoyl-sn-glycerol 3-phosphate => H+ + Glycerol-3-phosphate + octadecenoate  (cytosol)

69. glycerol-3-phosphate acyltransferase (C14:0) (rxn08547), EC 2.3.1.15
   Glycerol-3-phosphate + Myristoyl-ACP => ACP + 1-tetradecanoyl-sn-glycerol 3-phosphate  (cytosol)

70. 1-tetradecanoyl-sn-glycerol 3-phosphate O-acyltransferase (n-C14:0) (rxn08084), EC 2.3.1.51
   Myristoyl-ACP + 1-tetradecanoyl-sn-glycerol 3-phosphate => ACP + 1,2-ditetradecanoyl-sn-glycerol 3-phosphate  (cytosol)

71. CDP-diacylglycerol synthetase (n-C14:0) (rxn08307), EC 2.7.7.41
   CTP + 1,2-ditetradecanoyl-sn-glycerol 3-phosphate <=> PPi + CDP-1,2-ditetradecanoylglycerol  (cytosol)

72. Phosphatidylglycerol synthase (n-C14:0) (rxn09109), EC 2.7.8.5
   Glycerol-3-phosphate + CDP-1,2-ditetradecanoylglycerol <=> CMP + Phosphatidylglycerophosphate ditetradecanoyl  (cytosol)

73. Lysophospholipase L1 (2-acylglycerophosphotidate, n-C14:0) (periplasm) (rxn08797), EC 3.1.1.5
   H2O + 1-tetradecanoyl-sn-glycerol 3-phosphate => H+ + Glycerol-3-phosphate + Myristic acid  (cytosol)

74. glycerol-3-phosphate acyltransferase (C16:0) (rxn08549), EC 2.3.1.15
   Glycerol-3-phosphate + Palmitoyl-ACP => ACP + 1-hexadecanoyl-sn-glycerol 3-phosphate  (cytosol)

75. 1-hexadecanoyl-sn-glycerol 3-phosphate O-acyltransferase (n-C16:0) (rxn08086), EC 2.3.1.51
   Palmitoyl-ACP + 1-hexadecanoyl-sn-glycerol 3-phosphate => ACP + 1,2-dihexadecanoyl-sn-glycerol 3-phosphate  (cytosol)

76. CDP-diacylglycerol synthetase (n-C16:0) (rxn08309), EC 2.7.7.41
   CTP + 1,2-dihexadecanoyl-sn-glycerol 3-phosphate <=> PPi + CDP-1,2-dihexadecanoylglycerol  (cytosol)

77. Phosphatidylglycerol synthase (n-C16:0) (rxn09111), EC 2.7.8.5
   Glycerol-3-phosphate + CDP-1,2-dihexadecanoylglycerol => CMP + Phosphatidylglycerophosphate dihexadecanoyl  (cytosol)

78. Lysophospholipase L1 (2-acylglycerophosphotidate, n-C16:0) (periplasm) (rxn08799), EC 3.1.1.5
   H2O + 1-hexadecanoyl-sn-glycerol 3-phosphate => H+ + Glycerol-3-phosphate + Palmitate  (cytosol)

79. glycerol-3-phosphate acyltransferase (C16:1) (rxn08550), EC 2.3.1.15
   Glycerol-3-phosphate + Hexadecenoyl-ACP => ACP + 1-hexadec-9-enoyl-sn-glycerol 3-phosphate  (cytosol)

80. 1-hexadec-7-enoyl-sn-glycerol 3-phosphate O-acyltransferase (n-C16:1) (rxn08087), EC 2.3.1.51
   Hexadecenoyl-ACP + 1-hexadec-9-enoyl-sn-glycerol 3-phosphate => ACP + 1,2-dihexadec-9-enoyl-sn-glycerol 3-phosphate  (cytosol)

81. CDP-diacylglycerol synthetase (n-C16:1) (rxn08310), EC 2.7.7.41
   CTP + 1,2-dihexadec-9-enoyl-sn-glycerol 3-phosphate <=> PPi + CDP-1,2-dihexadec-9-enoylglycerol  (cytosol)

82. Phosphatidylglycerol synthase (n-C16:1) (rxn09112), EC 2.7.8.5
   Glycerol-3-phosphate + CDP-1,2-dihexadec-9-enoylglycerol <=> CMP + Phosphatidylglycerophosphate dihexadec-9-enoyl  (cytosol)

83. Lysophospholipase L1 (2-acylglycerophosphotidate, n-C16:1) (periplasm) (rxn08800), EC 3.1.1.5
   H2O + 1-hexadec-9-enoyl-sn-glycerol 3-phosphate => H+ + Glycerol-3-phosphate + hexadecenoate  (cytosol)

84. glycerol-3-phosphate acyltransferase (C18:0) (rxn08551), EC 2.3.1.15
   Glycerol-3-phosphate + Octadecanoyl-ACP => ACP + 1-octadecanoyl-sn-glycerol 3-phosphate  (cytosol)

85. 1-octadecanoyl-sn-glycerol 3-phosphate O-acyltransferase (n-C18:0) (rxn08088), EC 2.3.1.51
   Octadecanoyl-ACP + 1-octadecanoyl-sn-glycerol 3-phosphate => ACP + 1,2-dioctadecanoyl-sn-glycerol 3-phosphate  (cytosol)

86. CDP-diacylglycerol synthetase (n-C18:0) (rxn08311), EC 2.7.7.41
   CTP + 1,2-dioctadecanoyl-sn-glycerol 3-phosphate <=> PPi + CDP-1,2-dioctadecanoylglycerol  (cytosol)

87. Phosphatidylglycerol synthase (n-C18:0) (rxn09113), EC 2.7.8.5
   Glycerol-3-phosphate + CDP-1,2-dioctadecanoylglycerol <=> CMP + Phosphatidylglycerophosphate dioctadecanoyl  (cytosol)

88. Lysophospholipase L1 (2-acylglycerophosphotidate, n-C18:0) (periplasm) (rxn08801), EC 3.1.1.5
   H2O + 1-octadecanoyl-sn-glycerol 3-phosphate => H+ + Glycerol-3-phosphate + ocdca  (cytosol)

89. Phosphatidylglycerol synthase (n-C12:0) (rxn09108), EC 2.7.8.5
   Glycerol-3-phosphate + CDP-1,2-didodecanoylglycerol <=> CMP + Phosphatidylglycerophosphate didodecanoyl  (cytosol)

90. Phosphatidylglycerol synthase (n-C14:1) (rxn09110), EC 2.7.8.5
   Glycerol-3-phosphate + CDP-1,2-ditetradec-7-enoylglycerol <=> CMP + Phosphatidylglycerophosphate ditetradec-7-enoyl  (cytosol)

91. Phosphatidylglycerol synthase (n-C18:1) (rxn09114), EC 2.7.8.5
   Glycerol-3-phosphate + CDP-1,2-dioctadec-11-enoylglycerol <=> CMP + Phosphatidylglycerophosphate dioctadec-11-enoyl  (cytosol)

92. palmitoyl-glycerol-3-phosphate O-acyltransferase (rxn10202), EC 2.3.1.15
   Glycerol-3-phosphate + Palmitoyl-CoA => CoA + 1-hexadecanoyl-sn-glycerol 3-phosphate  (cytosol)

93. palmitoyl-1-acylglycerol-3-phosphate O-acyltransferase (rxn10211), EC 2.3.1.51
   Palmitoyl-CoA + 1-hexadecanoyl-sn-glycerol 3-phosphate => CoA + 1,2-dihexadecanoyl-sn-glycerol 3-phosphate  (cytosol)

94. myristoyl-glycerol-3-phosphate O-acyltransferase (rxn10203), EC 2.3.1.15
   Glycerol-3-phosphate + Myristoyl-CoA => CoA + 1-tetradecanoyl-sn-glycerol 3-phosphate  (cytosol)

95. myristoyl-1-acylglycerol-3-phosphate O-acyltransferase (rxn10212), EC 2.3.1.51
   Myristoyl-CoA + 1-tetradecanoyl-sn-glycerol 3-phosphate => CoA + 1,2-ditetradecanoyl-sn-glycerol 3-phosphate  (cytosol)

96. isoheptadecanoyl-glycerol-3-phosphate O-acyltransferase (rxn10205), EC 2.3.1.15
   Glycerol-3-phosphate + fa11coa => CoA + 1-isoheptadecanoyl-sn-glycerol 3-phosphate  (cytosol)

97. isoheptadecanoyl-1-acylglycerol-3-phosphate O-acyltransferase (rxn10214), EC 2.3.1.51
   fa11coa + 1-isoheptadecanoyl-sn-glycerol 3-phosphate => CoA + 1,2-diisoheptadecanoyl-sn-glycerol 3-phosphate  (cytosol)

98. isoheptadecanoyl-phosphatidate cytidylyltransferase (rxn10220), EC 2.7.7.41
   CTP + 1,2-diisoheptadecanoyl-sn-glycerol 3-phosphate <=> PPi + CDP-1,2-diisoheptadecanoylglycerol  (cytosol)

99. isoheptadecanoyl-CDPdiacylglycerol:sn-glycerol-3-phosphate 3-phosphatidyltransferase (rxn10259), EC 2.7.8.5
   Glycerol-3-phosphate + CDP-1,2-diisoheptadecanoylglycerol => CMP + Diisoheptadecanoylphosphatidylglycerophosphate  (cytosol)

100. anteisoheptadecanoyl-glycerol-3-phosphate O-acyltransferase (rxn10206), EC 2.3.1.15
   Glycerol-3-phosphate + fa12coa => CoA + 1-anteisoheptadecanoyl-sn-glycerol 3-phosphate  (cytosol)

101. anteisoheptadecanoyl-1-acylglycerol-3-phosphate O-acyltransferase (rxn10215), EC 2.3.1.51
   fa12coa + 1-anteisoheptadecanoyl-sn-glycerol 3-phosphate => CoA + 1,2-dianteisoheptadecanoyl-sn-glycerol 3-phosphate  (cytosol)

102. anteisoheptadecanoyl-phosphatidate cytidylyltransferase (rxn10221), EC 2.7.7.41
   CTP + 1,2-dianteisoheptadecanoyl-sn-glycerol 3-phosphate <=> PPi + CDP-1,2-dianteisoheptadecanoylglycerol  (cytosol)

103. anteisoheptadecanoyl-CDPdiacylglycerol:sn-glycerol-3-phosphate 3-phosphatidyltransferase (rxn10260), EC 2.7.8.5
   Glycerol-3-phosphate + CDP-1,2-dianteisoheptadecanoylglycerol => CMP + Dianteisoheptadecanoylphosphatidylglycerophosphate  (cytosol)

104. isotetradecanoyl-glycerol-3-phosphate O-acyltransferase (rxn10207), EC 2.3.1.15
   Glycerol-3-phosphate + fa1coa => CoA + 1-isotetradecanoyl-sn-glycerol 3-phosphate  (cytosol)

105. isotetradecanoyl-1-acylglycerol-3-phosphate O-acyltransferase (rxn10216), EC 2.3.1.51
   fa1coa + 1-isotetradecanoyl-sn-glycerol 3-phosphate => CoA + 1,2-diisotetradecanoyl-sn-glycerol 3-phosphate  (cytosol)

106. isotetradecanoyl-phosphatidate cytidylyltransferase (rxn10222), EC 2.7.7.41
   CTP + 1,2-diisotetradecanoyl-sn-glycerol 3-phosphate <=> PPi + CDP-1,2-diisotetradecanoylglycerol  (cytosol)

107. isotetradecanoyl-CDPdiacylglycerol:sn-glycerol-3-phosphate 3-phosphatidyltransferase (rxn10261), EC 2.7.8.5
   Glycerol-3-phosphate + CDP-1,2-diisotetradecanoylglycerol => CMP + Diisotetradecanoylphosphatidylglycerophosphate  (cytosol)

108. isopentadecanoyl-glycerol-3-phosphate O-acyltransferase (rxn10208), EC 2.3.1.15
   Glycerol-3-phosphate + fa3coa => CoA + 1-isopentadecanoyl-sn-glycerol 3-phosphate  (cytosol)

109. isopentadecanoyl-1-acylglycerol-3-phosphate O-acyltransferase (rxn10217), EC 2.3.1.51
   fa3coa + 1-isopentadecanoyl-sn-glycerol 3-phosphate => CoA + 1,2-diisopentadecanoyl-sn-glycerol 3-phosphate  (cytosol)

110. isopentadecanoyl-phosphatidate cytidylyltransferase (rxn10223), EC 2.7.7.41
   CTP + 1,2-diisopentadecanoyl-sn-glycerol 3-phosphate <=> PPi + CDP-1,2-diisopentadecanoylglycerol  (cytosol)

111. isopentadecanoyl-CDPdiacylglycerol:sn-glycerol-3-phosphate 3-phosphatidyltransferase (rxn10262), EC 2.7.8.5
   Glycerol-3-phosphate + CDP-1,2-diisopentadecanoylglycerol => CMP + Diisopentadecanoylphosphatidylglycerophosphate  (cytosol)

112. anteisopentadecanoyl-glycerol-3-phosphate O-acyltransferase (rxn10209), EC 2.3.1.15
   Glycerol-3-phosphate + fa4coa => CoA + 1-anteisopentadecanoyl-sn-glycerol 3-phosphate  (cytosol)

113. anteisopentadecanoyl-1-acylglycerol-3-phosphate O-acyltransferase (rxn10218), EC 2.3.1.51
   fa4coa + 1-anteisopentadecanoyl-sn-glycerol 3-phosphate => CoA + 1,2-dianteisopentadecanoyl-sn-glycerol 3-phosphate  (cytosol)

114. anteisopentadecanoyl-phosphatidate cytidylyltransferase (rxn10224), EC 2.7.7.41
   CTP + 1,2-dianteisopentadecanoyl-sn-glycerol 3-phosphate <=> PPi + CDP-1,2-dianteisopentadecanoylglycerol  (cytosol)

115. anteisopentadecanoyl-CDPdiacylglycerol:sn-glycerol-3-phosphate 3-phosphatidyltransferase (rxn10263), EC 2.7.8.5
   Glycerol-3-phosphate + CDP-1,2-dianteisopentadecanoylglycerol => CMP + Dianteisopentadecanoylphosphatidylglycerophosphate  (cytosol)

116. isohexadecanoyl-glycerol-3-phosphate O-acyltransferase (rxn10210), EC 2.3.1.15
   Glycerol-3-phosphate + fa6coa => CoA + 1-isohexadecanoyl-sn-glycerol 3-phosphate  (cytosol)

117. isohexadecanoyl-1-acylglycerol-3-phosphate O-acyltransferase (rxn10219), EC 2.3.1.51
   fa6coa + 1-isohexadecanoyl-sn-glycerol 3-phosphate => CoA + 1,2-diisohexadecanoyl-sn-glycerol 3-phosphate  (cytosol)

118. isohexadecanoyl-phosphatidate cytidylyltransferase (rxn10225), EC 2.7.7.41
   CTP + 1,2-diisohexadecanoyl-sn-glycerol 3-phosphate <=> PPi + CDP-1,2-diisohexadecanoylglycerol  (cytosol)

119. isohexadecanoyl-CDPdiacylglycerol:sn-glycerol-3-phosphate 3-phosphatidyltransferase (rxn10264), EC 2.7.8.5
   Glycerol-3-phosphate + CDP-1,2-diisohexadecanoylglycerol => CMP + Diisohexadecanoylphosphatidylglycerophosphate  (cytosol)

120. fatty-acid-CoA ligase (octadecanoate transport via vectoral Co-A coupling) (rxn08454), EC 6.2.1.3
   ATP + CoA + H+ + ocdca => PPi + AMP + strcoa  (cytosol)

121. stearoyl-1-acylglycerol-3-phosphate O-acyltransferase (rxn10213), EC 2.3.1.51
   strcoa + 1-octadecanoyl-sn-glycerol 3-phosphate => CoA + 1,2-dioctadecanoyl-sn-glycerol 3-phosphate  (cytosol)

122. fatty-acid-CoA ligase (hexadecenoate transport via vectoral Co-A coupling) (rxn08453), EC 6.2.1.3
   ATP + CoA + H+ + hexadecenoate => PPi + AMP + Hexadecenoyl-CoA  (cytosol)

123. fatty-acid-CoA ligase (octadecenoate transport via vectoral Co-A coupling) (rxn08455), EC 6.2.1.3
   ATP + CoA + H+ + octadecenoate => PPi + AMP + Octadecenoyl-CoA  (cytosol)

124. Lysophospholipase L1 (2-acylglycerophosphotidate, n-C14:1) (periplasm) (rxn08798), EC 3.1.1.5
   H2O + 1-tetradec-7-enoyl-sn-glycerol 3-phosphate => H+ + Glycerol-3-phosphate + tetradecenoate  (cytosol)

125. fatty-acid-CoA ligase (tetradecenoate transport via vectoral Co-A coupling) (rxn08451), EC 6.2.1.3
   ATP + CoA + H+ + tetradecenoate => PPi + AMP + Tetradecenoyl-CoA  (cytosol)

126. CDP-diacylglycerol synthetase (n-C18:1) (rxn08312), EC 2.7.7.41
   CTP + 1,2-dioctadec-11-enoyl-sn-glycerol 3-phosphate <=> PPi + CDP-1,2-dioctadec-11-enoylglycerol  (cytosol)

127. CDP-diacylglycerol synthetase (n-C14:1) (rxn08308), EC 2.7.7.41
   CTP + 1,2-ditetradec-7-enoyl-sn-glycerol 3-phosphate <=> PPi + CDP-1,2-ditetradec-7-enoylglycerol  (cytosol)

128. 1-tetradecanoyl-sn-glycerol 3-phosphate O-acyltransferase (n-C12:0) (rxn08083), EC 2.3.1.51
   Dodecanoyl-ACP + 1-dodecanoyl-sn-glycerol 3-phosphate => ACP + 1,2-didodecanoyl-sn-glycerol 3-phosphate  (cytosol)

129. CDP-diacylglycerol synthetase (n-C12:0) (rxn08306), EC 2.7.7.41
   CTP + 1,2-didodecanoyl-sn-glycerol 3-phosphate <=> PPi + CDP-1,2-didodecanoylglycerol  (cytosol)

130. Lysophospholipase L1 (2-acylglycerophosphotidate, n-C12:0) (periplasm) (rxn08796), EC 3.1.1.5
   H2O + 1-dodecanoyl-sn-glycerol 3-phosphate => H+ + Glycerol-3-phosphate + ddca  (cytosol)

131. fatty-acid-CoA ligase (dodecanoate transport via vectoral Co-A coupling) (rxn08449), EC 6.2.1.3
   ATP + CoA + H+ + ddca => PPi + AMP + Lauroyl-CoA  (cytosol)

132. Dethiobiotin:sulfur sulfurtransferase (rxn00796), EC 2.8.1.6
   2 S + Dethiobiotin => BIOT + H2S  (cytosol)

133. Biotin:apo-[acetyl-CoA:carbondioxide ligase (ADP-forming)] ligase (rxn06726), EC 6.3.4.15
   ATP + H+ + BIOT + Apo-[acetyl-CoA carboxylase] => PPi + AMP + Holo-[acetyl-CoA carboxylase]  (cytosol)

134. 2-Methylpropanoyl-CoA CoA-carbonylmutase (rxn00877), EC 5.4.99.13
   Isobutyryl-CoA <=> Butyryl-CoA  (cytosol)

135. sn-Glycero-3-phospho-1-inositol glycerophosphohydrolase (rxn00889), EC 3.1.4.44, 3.1.4.46
   H2O + sn-glycero-3-Phospho-1-inositol => Glycerol-3-phosphate + L-Inositol  (cytosol)

136. Phenol sulfate sulfohydrolase (rxn00925), EC 3.1.6.1
   H2O + Arylsulfate => Sulfate + H+ + Phenol  (cytosol)

137. S-(5-deoxy-D-ribos-5-yl)-L-homocysteine homocysteine-lyase (rxn00955), EC 4.4.1.21
   H2O + S-Ribosylhomocysteine => D-Ribose + Homocysteine  (cytosol)

138. ATP:cellobiose 6-phosphotransferase (rxn01049), EC 2.7.1.85
   ATP + CELB => ADP + cellobiose 6-phoshate  (cytosol)

139. 6-Phospho-beta-D-glucosyl-(1,4)-D-gluxose glucohydrolase (rxn00608), EC 3.2.1.86
   H2O + cellobiose 6-phoshate => D-Glucose + D-glucose-6-phosphate  (cytosol)

140. Amylomaltase (maltohexaose) (rxn08129), EC 2.4.1.25
   Maltose + Maltohexaose <=> D-Glucose + Maltoheptaose  (cytosol)

141. Glucokinase (rxn09502), EC 2.7.1.2
   ATP + D-Glucose => ADP + beta-D-Glucose 6-phosphate  (cytosol)

142. beta-glucosidase (methyl-alpha-D-glucoside) (rxn09978), EC 3.2.1.21
   H2O + alpha-Methyl-D-glucoside <=> D-Glucose + Methanol  (cytosol)

143. beta-glucosidase (rxn09979), EC 3.2.1.21
   H2O + beta-Methylglucoside <=> D-Glucose + Methanol  (cytosol)

144. Protein-L-glutamate-O4-methyl-ester acylhydrolase (rxn06196), EC 3.1.1.61
   H2O + Protein glutamate methyl ester <=> H+ + Methanol + Protein glutamate  (cytosol)

145. S-Adenosyl-L-methionine:protein-L-glutamate O-methyltransferase (rxn06195), EC 2.1.1.80
   S-Adenosyl-L-methionine + Protein glutamate => S-Adenosyl-homocysteine + Protein glutamate methyl ester  (cytosol)

146. D-Glucose-6-phosphate ketol-isomerase (rxn00558), EC 5.3.1.9
   D-glucose-6-phosphate <=> D-fructose-6-phosphate  (cytosol)

147. CTP:D-fructose-6-phosphate 1-phosphotransferase (rxn00554), EC 2.7.1.11
   CTP + D-fructose-6-phosphate => CDP + D-fructose-1,6-bisphosphate  (cytosol)

148. UTP:D-fructose-6-phosphate 1-phosphotransferase (rxn00556), EC 2.7.1.11
   UTP + D-fructose-6-phosphate => UDP + D-fructose-1,6-bisphosphate  (cytosol)

149. ITP:D-fructose-6-phosphate 1-phosphotransferase (rxn00557), EC 2.7.1.11
   ITP + D-fructose-6-phosphate => IDP + D-fructose-1,6-bisphosphate  (cytosol)

150. adentylate kinase (ITP) (rxn08067), EC 2.7.4.3
   AMP + ITP <=> ADP + IDP  (cytosol)

151. Lactose 6-phosphate galactohydrolase (rxn01228), EC 3.2.1.23
   H2O + Lactose-6-phosphate => Phosphate + H+ + LACT  (cytosol)

152. Lactose galactohydrolase (rxn00816), EC 3.2.1.108, 3.2.1.23
   H2O + LACT => D-Glucose + Galactose  (cytosol)

153. Isomaltose 6-alpha-D-glucanohydrolase (rxn01259), EC 3.2.1.10
   H2O + Brachiose => 2 D-Glucose  (cytosol)

154. CTP:Sedoheptulose 7-phosphate 1-phosphotransferase (rxn01346), EC 2.7.1.11
   CTP + Sedoheptulose7-phosphate => CDP + Sedoheptulose 1,7-bisphosphate  (cytosol)

155. UTP:Sedoheptulose 7-phosphate 1-phosphotransferase (rxn01347), EC 2.7.1.11
   UTP + Sedoheptulose7-phosphate => UDP + Sedoheptulose 1,7-bisphosphate  (cytosol)

156. ITP:Sedoheptulose 7-phosphate 1-phosphotransferase (rxn01348), EC 2.7.1.11
   ITP + Sedoheptulose7-phosphate => IDP + Sedoheptulose 1,7-bisphosphate  (cytosol)

157. omega-N-(ADP-D-ribosyl)-L-arginine ADP-ribosylhydrolase (rxn01376), EC 3.2.2.19
   H2O + N(omega)-(ADP-D-ribosyl)-L-arginine <=> L-Arginine + ADPribose  (cytosol)

158. protein-omega-N-(ADP-D-ribosyl)-L-arginine ADP-ribosylhydrolase (rxn07443), EC 3.2.2.19
   H2O + Protein-Nomega-(ADP-D-ribosyl)-L-arginine <=> ADPribose + L-Arginyl-protein  (cytosol)

159. ATP:kanamycin 3'-O-phosphotransferase (rxn01378), EC 2.7.1.95
   ATP + Kanamycin A => ADP + Kanamycin 3'-phosphate  (cytosol)

160. 3-Hydroxy-2-methylpropanoate:NAD+ oxidoreductase (rxn01480), EC 1.1.1.31, 1.1.1.35
   NADH + H+ + 3-Oxo-2-methylpropanoate => NAD + 3-Hydroxyisobutyrate  (cytosol)

161. Pyrimidine-5'-nucleotide phosphoribo(deoxyribo)hydrolase (rxn01562), EC 3.2.2.10
   H2O + Pyrimidine 5'-nucleotide => 3 H+ + ribose-5-phosphate + Pyrimidine  (cytosol)

162. Pyrimidine-nucleoside:orthophosphate alpha-D-ribosyltransferase (rxn01650), EC 2.4.2.2
   Phosphate + N-D-Ribosylpyrimidine <=> Pyrimidine + Ribose 1-phosphate  (cytosol)

163. Purine nucleoside:orthophosphate ribosyltransferase (rxn01684), EC 2.4.2.1
   Phosphate + H+ + Nebularine <=> Purine + Ribose 1-phosphate  (cytosol)

164. NTP phosphohydrolase (rxn01666), EC 3.6.1.15
   H2O + NTP => Phosphate + H+ + NDP  (cytosol)

165. Shikimate:NADP+ 5-oxidoreductase (rxn01741), EC 1.1.1.25
   NADPH + H+ + 5-Dehydroshikimate => NADP + Shikimate  (cytosol)

166. Allantoin amidohydrolase (rxn01748), EC 3.5.2.5
   H2O + Allantoin => H+ + Allantoate  (cytosol)

167. L-Arabinono-1,5-lactone lactonohydrolase (rxn01829), EC 3.1.1.17
   H2O + L-Arabinono-1,5-lactone => H+ + L-Arabinonate  (cytosol)

168. 2-Acyl-sn-glycero-3-phosphocholine acylhydrolase (rxn01982), EC 3.1.1.5
   H2O + 3-Lysolecithin => Carboxylic acid + H+ + Glycerophosphocholine  (cytosol)

169. 2-Propyn-1-al:NAD+ oxidoreductase (rxn02106), EC 1.2.1.3
   H2O + NAD + 2-Propyn-1-al => NADH + 2 H+ + Propynoate  (cytosol)

170. dTDPglucose 4-epimerase (rxn02138), EC 5.1.3.2
   dTDPglucose <=> dTDP-galactose  (cytosol)

171. 3'-Ribonucleotide phosphohydrolase (rxn02195), EC 3.1.3.6
   H2O + 3'-Ribonucleotide => Phosphate + H+ + Ribonucleoside  (cytosol)

172. 1-Palmitoylglycerol-3-phosphate:NADP+ oxidoreductase (rxn02410), EC 1.1.1.101
   NADPH + H+ + Palmitoylglycerone phosphate => NADP + 1-Palmitoylglycerol 3-phosphate  (cytosol)

173. Nucleoside-2',3'-cyclic-phosphate 3'-nucleotidohydrolase (rxn02454), EC 3.1.4.16
   H2O + 2',3'-Cyclic nucleotide => Nucleoside 3'-phosphate  (cytosol)

174. Galactosylglycerol galactohydrolase (rxn02581), EC 3.2.1.23
   H2O + Galactosylglycerol => Glycerol + Galactose  (cytosol)

175. (S,S)-Butane-2,3-diol:NAD+ oxidoreductase (rxn02632), EC 1.1.1.76
   NAD + (S,S)-2,3-Butanediol <=> NADH + H+ + (S)-Acetoin  (cytosol)

176. N-Acetylmuramoyl-Ala amidohydrolase (rxn02875), EC 3.5.1.28
   H2O + N-Acetylmuramoyl-Ala <=> L-Alanine + N-Acetyl-D-muramoate  (cytosol)

177. N-Acetylmuramoyl-Ala amidohydrolase (rxn14346), EC 3.5.1.28
   H2O + N-Acetylmuramoyl-Ala <=> L-Alanine + N-Acetylmuramate  (cytosol)

178. Trihexosylceramide N-acetylhexosaminohydrolase (rxn02922), EC 3.2.1.52
   H2O + Globoside => N-Acetyl-D-chondrosamine + Trihexosylceramide  (cytosol)

179. 3-Phospho-D-erythronate hydro-lyase (rxn02936), EC 4.2.1.11
   3-Phospho-D-erythronate <=> H2O + Phosphoenol-4-deoxy-3-tetrulosonate  (cytosol)

180. (S)-4-Amino-5-oxopentanoate:NADP+ 5-oxidoreductase (rxn02990), EC 1.2.1.41
   NADP + Phosphate + L-Glutamate1-semialdehyde <=> NADPH + L-Glutamyl 1-phosphate  (cytosol)

181. 1-(1-Alkenyl)-sn-glycero-3-phosphocholine acylhydrolase (rxn03102), EC 3.1.1.5
   H2O + 1-Alkenylglycerophosphocholine => H+ + Glycerophosphocholine + Alkenate  (cytosol)

182. ATP:L-methione S-adenosyltransferase (rxn03264), EC 2.5.1.6
   H2O + ATP + Selenomethionine <=> Phosphate + PPi + Se-Adenosylselenomethionine  (cytosol)

183. dTDP-6-deoxy-L-mannose:NADP+ 4-oxidoreductase (rxn03269), EC 1.1.1.133
   NADPH + H+ + GDP-4-oxo-L-rhamnose => NADP + GDP-L-rhamnose  (cytosol)

184. rxn03282, EC 1.1.1.1
   NAD + 5beta-Cholestane-3alpha,7alpha,26-triol <=> NADH + H+ + 3alpha,7alpha-Dihydroxy-5beta-cholestan-26-al  (cytosol)

185. 3alpha,7alpha-Dihydroxy-5beta-cholestan-26-al:NAD+ oxidoreductase (rxn03106), EC 1.2.1.3
   H2O + NAD + 3alpha,7alpha-Dihydroxy-5beta-cholestan-26-al => NADH + 2 H+ + 3alpha,7alpha-Dihydroxy-5beta-cholestanate  (cytosol)

186. Selenocystathionine Lysteine-lyase (deaminating) (rxn03374), EC 4.4.1.1
   H2O + Selenocystathionine <=> NH3 + 2-Oxobutyrate + Selenocysteine  (cytosol)

187. Bilirubin beta-diglucuronide glucuronosohydrolase (rxn03387), EC 3.2.1.31
   2 H2O + 4 H+ + Bilirubin-bisglucuronoside => 2 Glucuronate + D-Urobilinogen  (cytosol)

188. Bilirubin beta-diglucuronide glucuronosohydrolase (rxn11641), EC 1.-.-.-, 3.2.1.31
   2 H2O + 6 H+ + Bilirubin-bisglucuronoside + Donor <=> 2 Glucuronate + D-Urobilinogen + Oxidized donor  (cytosol)

189. Undecaprenyl-diphospho-N-acetylmuramoyl-(N-acetylglucosamine)- (rxn03409), EC 6.3.1.2
   ATP + NH3 + Undecaprenyl-diphospho-N-acetylmuramoyl--N-acetylglucosamine-L-ala-D-glu-meso-2-6-diaminopimeloyl-D-ala-D-ala => ADP + Phosphate + H+ + Undecaprenyl-diphospho-N-acetylmuramoyl-(N-acetylglucosamine)-L-alanyl-D-glutaminyl-meso-2,6-diaminopimeloyl-D-alanyl-D-alanine  (cytosol)

190. Gal-beta1->3GalNAc-beta1->4Gal-beta1->4Glc-beta1->1'Cer (rxn03462), EC 3.2.1.23
   H2O + GA1 => Galactose + GA2  (cytosol)

191. beta-D-Galactosyl-1,4-beta-D-glucosylceramide (rxn02495), EC 3.2.1.52
   H2O + GA2 => N-Acetyl-D-chondrosamine + LacCer  (cytosol)

192. Acylneuraminyl hydrolase (rxn03465), EC 3.2.1.18
   H2O + GQ1 => Neu5Ac + GT1b  (cytosol)

193. rxn03467, EC 3.2.1.18
   H2O + GT1b => Neu5Ac + GD1b  (cytosol)

194. rxn03548, EC 1.1.1.1
   trans-3-Chloro-2-propene-1-ol => 2 H+ + 3-Chloroallyl aldehyde  (cytosol)

195. ADPglucose:sn-glycerol-3-phosphate 2-beta-D-glucosyltransferase (rxn03553), EC 1.2.1.3
   H2O + 3-Chloroallyl aldehyde => 3 H+ + cis-3-Chloroacrylic acid  (cytosol)

196. rxn03549, EC 1.1.1.1
   cis-3-Chloro-2-propene-1-ol => 2 H+ + 3-Chloroallyl aldehyde  (cytosol)

197. 2-Hydroxy-5-methyl-cis,cis-muconic semialdehyde formylhydrolase (rxn03608), EC 3.7.1.9
   H2O + 2-Hydroxy-5-methyl-cis,cis-muconic semialdehyde => Formate + H+ + 2-Oxohex-trans-4-enoate  (cytosol)

198. Formyl-L-methionyl peptide amidohydrolase (rxn06947), EC 3.5.1.88
   H2O + Formyl-L-methionyl peptide <=> Formate + H+ + Methionyl peptide  (cytosol)

199. beta-D-Galactopyranosyl-(13)-N-acetyl-D-hexosamine:phosphate (rxn03634), EC 2.4.1.211
   Phosphate + H+ + Lacto-N-biose <=> N-Acetyl-D-glucosamine + D-Galactose 1-phosphate  (cytosol)

200. D-galactose 1-phosphatase (rxn08571), EC 3.1.3.10
   H2O + D-Galactose 1-phosphate => Phosphate + H+ + Galactose  (cytosol)

201. trans-hexaprenyltranstransferase (rxn03891), EC 2.5.1.30
   Isopentenyldiphosphate + all-trans-Hexaprenyl diphosphate => PPi + all-trans-Heptaprenyl diphosphate  (cytosol)

202. UDPMurAc(oyl-L-Ala-D-gamma-Glu-L-Lys-D-Ala-D-Ala):undecaprenyl- (rxn03902), EC 2.7.8.13
   Undecaprenylphosphate + UDP-N-acetylmuramoyl-L-alanyl-D-glutamyl-L-lysyl-D-alanyl-D-alanine <=> UMP + N-acetylmuramoyl-L-alanyl-D-glutamyl-L-lysyl-D-alanyl-D-alanine-diphosphoundecaprenol  (cytosol)

203. UDP-N-acetylglucosamine-N-acetylmuramyl-(pentapeptide)pyrophosphoryl-undecaprenol N-acetylglucosamine transferase (rxn03405), EC 2.4.1.227
   UDP-N-acetylglucosamine + N-acetylmuramoyl-L-alanyl-D-glutamyl-L-lysyl-D-alanyl-D-alanine-diphosphoundecaprenol <=> UDP + Undecaprenyl-diphospho-N-acetylmuramoyl-(N-acetylglucosamine)-L-alanyl-D-glutamyl-L-lysyl-D-alanyl-D-alanine  (cytosol)

204. Undecaprenyl-diphospho-N-acetylmuramoyl-(N-acetylglucosamine)- (rxn03406), EC 6.3.1.2
   ATP + NH3 + Undecaprenyl-diphospho-N-acetylmuramoyl-(N-acetylglucosamine)-L-alanyl-D-glutamyl-L-lysyl-D-alanyl-D-alanine => ADP + Phosphate + H+ + Undecaprenyl-diphospho-N-acetylmuramoyl-(N-acetylglucosamine)-L-alanyl-D-glutaminyl-L-lysyl-D-alanyl-D-alanine  (cytosol)

205. (R)-2-Hydroxyacid:NADP+ oxidoreductase (rxn03964), EC 1.1.1.272
   NADP + (S)-3-Sulfolactate <=> NADPH + H+ + 3-Sulfopyruvate  (cytosol)

206. L-iditol:NAD+ 2-oxidoreductase (rxn04943), EC 1.1.1.14
   NADH + H+ + L-Sorbose => NAD + L-Iditol  (cytosol)

207. CoA:NADP+ oxidoreductase (rxn04960), EC 1.8.1.14
   NADPH + H+ + CoA-disulfide => NADP + 2 CoA  (cytosol)

208. di-trans,poly-cis-decaprenyl-diphosphate:isopentenyl-diphosphate (rxn05030), EC 2.5.1.31
   Isopentenyldiphosphate + all trans Decaprenyl diphosphate => PPi + Bactoprenyl diphosphate  (cytosol)

209. murein polymerizing transglycosylase 2 (three linked units) (rxn08958)
   Undecaprenyl-diphospho-N-acetylmuramoyl--N-acetylglucosamine-L-ala-D-glu-meso-2-6-diaminopimeloyl-D-ala-D-ala + two linked disacharide pentapeptide murein units (uncrosslinked, middle of chain) <=> Bactoprenyl diphosphate + three linked disacharide pentapeptide murein units (uncrosslinked, middle of chain)  (cytosol)

210. murein crosslinking transpeptidase 1A:(A2pm->D-ala) (periplasm) (rxn08889)
   three linked disacharide pentapeptide murein units (uncrosslinked, middle of chain) <=> 2 D-Alanine + three disacharide linked murein units (pentapeptide crosslinked tetrapeptide (A2pm->D-ala) tetrapeptide corsslinked tetrapeptide (A2pm->D-ala)) (middle of chain)  (cytosol)